Organism: Oryza nivara
Source: PlantRegMap
Method: promoter scan with the factor's binding motif, no further support

Genes with the motif in their promoter (305):
EPlONIG00000000640, EPlONIG00000000641, EPlONIG00000000723, EPlONIG00000001404, EPlONIG00000001538, EPlONIG00000001573, EPlONIG00000001937, ONIVA01G01340, ONIVA01G01350, ONIVA01G01360, ONIVA01G01740, ONIVA01G04600, ONIVA01G04610, ONIVA01G04860, ONIVA01G07570, ONIVA01G08810, ONIVA01G09520, ONIVA01G11730, ONIVA01G12100, ONIVA01G15360, ONIVA01G15640, ONIVA01G16080, ONIVA01G16190, ONIVA01G16870, ONIVA01G19450,
ONIVA01G19980, ONIVA01G20110, ONIVA01G20760, ONIVA01G21500, ONIVA01G21510, ONIVA01G24520, ONIVA01G25410, ONIVA01G28880, ONIVA01G29660, ONIVA01G29780, ONIVA01G30210, ONIVA01G31850, ONIVA01G32420, ONIVA01G32430, ONIVA01G33020, ONIVA01G36030, ONIVA01G36560, ONIVA01G36570, ONIVA01G37570, ONIVA01G38460, ONIVA01G39320, ONIVA01G40590, ONIVA01G40980, ONIVA01G41210, ONIVA01G41220,
ONIVA01G42360, ONIVA01G43510, ONIVA01G44950, ONIVA01G47510, ONIVA01G47660, ONIVA01G48070, ONIVA01G50900, ONIVA02G04410, ONIVA02G04640, ONIVA02G05540, ONIVA02G07100, ONIVA02G08140, ONIVA02G12150, ONIVA02G12680, ONIVA02G13150, ONIVA02G13960, ONIVA02G14690, ONIVA02G14720, ONIVA02G15970, ONIVA02G16680, ONIVA02G17590, ONIVA02G19300, ONIVA02G21010, ONIVA02G21080, ONIVA02G22010,
ONIVA02G22370, ONIVA02G22530, ONIVA02G22590, ONIVA02G23090, ONIVA02G24550, ONIVA02G25690, ONIVA02G29360, ONIVA02G29740, ONIVA02G31210, ONIVA02G34140, ONIVA02G36170, ONIVA02G36780, ONIVA02G38270, ONIVA03G00610, ONIVA03G00750, ONIVA03G02570, ONIVA03G03920, ONIVA03G04460, ONIVA03G04880, ONIVA03G05180, ONIVA03G05530, ONIVA03G06590, ONIVA03G08050, ONIVA03G09150, ONIVA03G10190,
ONIVA03G11290, ONIVA03G12260, ONIVA03G17390, ONIVA03G17660, ONIVA03G19390, ONIVA03G20420, ONIVA03G20880, ONIVA03G21590, ONIVA03G22490, ONIVA03G23680, ONIVA03G24920, ONIVA03G25320, ONIVA03G25420, ONIVA03G26010, ONIVA03G26360, ONIVA03G27100, ONIVA03G27910, ONIVA03G29890, ONIVA03G29960, ONIVA03G30160, ONIVA03G33490, ONIVA03G33930, ONIVA03G34770, ONIVA03G37050, ONIVA03G39110,
ONIVA03G39390, ONIVA03G40180, ONIVA03G42190, ONIVA03G43290, ONIVA03G43450, ONIVA03G43850, ONIVA04G01680, ONIVA04G02450, ONIVA04G05220, ONIVA04G07240, ONIVA04G08110, ONIVA04G08770, ONIVA04G11220, ONIVA04G11530, ONIVA04G12280, ONIVA04G14060, ONIVA04G14160, ONIVA04G15110, ONIVA04G19280, ONIVA04G19740, ONIVA04G22240, ONIVA04G23070, ONIVA04G23670, ONIVA04G24180, ONIVA04G24250,
ONIVA04G25200, ONIVA04G25380, ONIVA04G26520, ONIVA04G27900, ONIVA04G28180, ONIVA04G28480, ONIVA04G29110, ONIVA05G00110, ONIVA05G01190, ONIVA05G02760, ONIVA05G05140, ONIVA05G07160, ONIVA05G09590, ONIVA05G09850, ONIVA05G10090, ONIVA05G10250, ONIVA05G13700, ONIVA05G14390, ONIVA05G16020, ONIVA05G16080, ONIVA05G16490, ONIVA05G17030, ONIVA05G17070, ONIVA05G21250, ONIVA05G21390,
ONIVA05G25100, ONIVA05G26500, ONIVA05G28230, ONIVA06G00330, ONIVA06G02370, ONIVA06G02630, ONIVA06G03900, ONIVA06G05600, ONIVA06G06740, ONIVA06G07490, ONIVA06G07850, ONIVA06G08630, ONIVA06G10440, ONIVA06G12330, ONIVA06G12990, ONIVA06G13460, ONIVA06G13550, ONIVA06G14630, ONIVA06G15510, ONIVA06G16580, ONIVA06G16890, ONIVA06G17390, ONIVA06G18220, ONIVA06G25830, ONIVA06G26060,
ONIVA06G27980, ONIVA06G28740, ONIVA06G29540, ONIVA06G30450, ONIVA06G30550, ONIVA07G02320, ONIVA07G05660, ONIVA07G07150, ONIVA07G07820, ONIVA07G08740, ONIVA07G09850, ONIVA07G13240, ONIVA07G13650, ONIVA07G14040, ONIVA07G20480, ONIVA07G21130, ONIVA07G21850, ONIVA07G24100, ONIVA07G24760, ONIVA07G26420, ONIVA08G01340, ONIVA08G04210, ONIVA08G05960, ONIVA08G06800, ONIVA08G07770,
ONIVA08G07920, ONIVA08G09480, ONIVA08G09850, ONIVA08G10250, ONIVA08G10260, ONIVA08G10960, ONIVA08G11300, ONIVA08G12110, ONIVA08G15000, ONIVA08G15150, ONIVA08G15640, ONIVA08G18030, ONIVA08G20160, ONIVA08G20340, ONIVA08G20960, ONIVA08G23320, ONIVA08G23550, ONIVA08G24750, ONIVA08G25150, ONIVA09G00300, ONIVA09G00690, ONIVA09G01370, ONIVA09G03570, ONIVA09G04560, ONIVA09G06070,
ONIVA09G10370, ONIVA09G10610, ONIVA09G13300, ONIVA09G13410, ONIVA09G13500, ONIVA09G14680, ONIVA09G15120, ONIVA09G17460, ONIVA09G19160, ONIVA09G20080, ONIVA09G20410, ONIVA10G02130, ONIVA10G05530, ONIVA10G09650, ONIVA10G09750, ONIVA10G10340, ONIVA10G12170, ONIVA10G12440, ONIVA10G12570, ONIVA10G12690, ONIVA10G13130, ONIVA10G13650, ONIVA10G13740, ONIVA10G14580, ONIVA10G14790,
ONIVA10G15600, ONIVA10G16870, ONIVA10G20220, ONIVA10G21600, ONIVA11G01090, ONIVA11G04910, ONIVA11G05770, ONIVA11G06370, ONIVA11G06420, ONIVA11G08560, ONIVA11G11810, ONIVA11G12120, ONIVA11G13150, ONIVA11G13210, ONIVA11G15100, ONIVA11G15800, ONIVA11G18560, ONIVA11G18920, ONIVA11G21240, ONIVA12G03230, ONIVA12G03470, ONIVA12G05190, ONIVA12G05580, ONIVA12G10980, ONIVA12G11640,
ONIVA12G11730, ONIVA12G14970, ONIVA12G15970, ONIVA12G18520, ONIVA12G18760

Regulon: ONIVA08G01010 targets
